DUMP biosynthesis in Olsenella profusa F0195

Class: Pyrimidine metabolism. Proteins placed by automatic annotation (unreviewed entries).

Sub-pathway: dUMP from dCTP (dUTP route)
Step 2 of 2: dUTP diphosphatase (EC 3.6.1.23). Genes: dut (HMPREF1316_1298, U2V1I0)
  dUTP + H2O = dUMP + diphosphate + H(+) [RHEA:10248]
